Organism: Beta vulgaris
Source: MapMan bin assignment (PLAZA 5.0)

Genes assigned to this bin (2):
- EL10Ac2g03041
- EL10Ac2g03497

MapMan bin: Protein modification > glycosylation > C-linked glycosylation > C-glucosyltransferase (CGT)
Identifier: 18.1.3.1
Parent bin: Protein modification > glycosylation > C-linked glycosylation
